Clusters of the STRING functional association network
Organism: Streptomyces cellulosae
Each line gives the genes, then the name.

GCA_000721105_01596; GCA_000721105_01924; GCA_000721105_02948; GCA_000721105_02949; GCA_000721105_03789; GCA_000721105_03790; GCA_000721105_04789; GCA_000721105_04790; GCA_000721105_04791; GCA_000721105_04792; GCA_000721105_04793; GCA_000721105_04953; GCA_000721105_04955; GCA_000721105_04956; GCA_000721105_04994; GCA_000721105_04995; GCA_000721105_04996; GCA_000721105_07129; GCA_000721105_07130; GCA_000721105_07132; GCA_000721105_07311; GCA_000721105_08282; GCA_000721105_08599; GCA_000721105_08667; GCA_000721105_08668; GCA_000721105_08670; GCA_000721105_08671; GCA_000721105_08672; GCA_000721105_08673; GCA_000721105_08675; GCA_000721105_08676 -> Mostly uncharacterized, incl. Extracellular vesicle, and SURF1 family
GCA_000721105_01596; GCA_000721105_01924; GCA_000721105_02948; GCA_000721105_02949; GCA_000721105_03789; GCA_000721105_03790; GCA_000721105_04789; GCA_000721105_04790; GCA_000721105_04791; GCA_000721105_04792; GCA_000721105_04793; GCA_000721105_04953; GCA_000721105_04955; GCA_000721105_04956; GCA_000721105_04994; GCA_000721105_04995; GCA_000721105_04996; GCA_000721105_07129; GCA_000721105_07130; GCA_000721105_07132; GCA_000721105_07311; GCA_000721105_08282; GCA_000721105_08599 -> Mixed, incl. Extracellular vesicle, and SURF1 family
GCA_000721105_01924; GCA_000721105_03789; GCA_000721105_03790; GCA_000721105_04789; GCA_000721105_04790; GCA_000721105_04791; GCA_000721105_04792; GCA_000721105_04793; GCA_000721105_04953; GCA_000721105_04955; GCA_000721105_04956; GCA_000721105_04994; GCA_000721105_04995; GCA_000721105_04996; GCA_000721105_07311; GCA_000721105_08282; GCA_000721105_08599 -> Mixed, incl. Extracellular vesicle, and L-asparaginase II
GCA_000721105_01924; GCA_000721105_03789; GCA_000721105_03790; GCA_000721105_04953; GCA_000721105_04955; GCA_000721105_04956; GCA_000721105_04994; GCA_000721105_04995; GCA_000721105_04996; GCA_000721105_07311; GCA_000721105_08282; GCA_000721105_08599 -> Mixed, incl. Extracellular vesicle, and L-asparaginase II
GCA_000721105_01924; GCA_000721105_03789; GCA_000721105_03790; GCA_000721105_07311; GCA_000721105_08282; GCA_000721105_08599 -> Mixed, incl. Extracellular vesicle, and Transmembrane secretion effector
GCA_000721105_04789; GCA_000721105_04790; GCA_000721105_04791; GCA_000721105_04792; GCA_000721105_04793 -> Mixed, incl. RNA ligase activity, and Ribbon-helix-helix protein, copG family
GCA_000721105_01596; GCA_000721105_02948; GCA_000721105_02949; GCA_000721105_07129; GCA_000721105_07130; GCA_000721105_07132 -> Mixed, incl. SURF1 family, and VIT family
GCA_000721105_08667; GCA_000721105_08668; GCA_000721105_08670; GCA_000721105_08671; GCA_000721105_08672 -> Mixed, incl. Heme catabolic process, and DSBA-like thioredoxin domain
GCA_000721105_00717; GCA_000721105_00719; GCA_000721105_02384; GCA_000721105_02385; GCA_000721105_02386; GCA_000721105_02387; GCA_000721105_06225; GCA_000721105_06226; GCA_000721105_06418; GCA_000721105_07235; GCA_000721105_07240; GCA_000721105_07241; GCA_000721105_07242; GCA_000721105_07243; GCA_000721105_07356; GCA_000721105_07357; GCA_000721105_07358; GCA_000721105_07825; GCA_000721105_07826; GCA_000721105_07827 -> Mostly uncharacterized, incl. E-Z type HEAT repeats, and Haemolysin-III related
GCA_000721105_00717; GCA_000721105_00719; GCA_000721105_06225; GCA_000721105_06226; GCA_000721105_07235; GCA_000721105_07240; GCA_000721105_07241; GCA_000721105_07242; GCA_000721105_07243; GCA_000721105_07825; GCA_000721105_07826; GCA_000721105_07827 -> Mostly uncharacterized, incl. E-Z type HEAT repeats, and Methyltransferase domain
GCA_000721105_07235; GCA_000721105_07240; GCA_000721105_07241; GCA_000721105_07242; GCA_000721105_07243 -> Mixed, incl. Methyltransferase domain, and Glycosyltransferase Family 4
GCA_000721105_06225; GCA_000721105_06226; GCA_000721105_07825; GCA_000721105_07826; GCA_000721105_07827 -> Mixed, incl. P-aminobenzoate N-oxygenase AurF, and Amino acid permease
GCA_000721105_00265; GCA_000721105_00266; GCA_000721105_00267; GCA_000721105_00268; GCA_000721105_00269; GCA_000721105_00270; GCA_000721105_00274; GCA_000721105_00275; GCA_000721105_00276; GCA_000721105_00277 -> Mixed, incl. Acyl-CoA dehydrogenase, C-terminal domain, and Succinyl-CoA ligase like flavodoxin domain
GCA_000721105_02411; GCA_000721105_02412; GCA_000721105_02413; GCA_000721105_02416; GCA_000721105_02417; GCA_000721105_02418; GCA_000721105_02419 -> Mixed, incl. Bacterial-like globin, and L,D-transpeptidase catalytic domain
GCA_000721105_00265; GCA_000721105_00266; GCA_000721105_00267; GCA_000721105_00268; GCA_000721105_00269 -> Acyl-CoA dehydrogenase, C-terminal domain, and alpha-Linolenic acid metabolism
GCA_000721105_00143; GCA_000721105_00144; GCA_000721105_00160; GCA_000721105_00161; GCA_000721105_00162; GCA_000721105_00163; GCA_000721105_01315; GCA_000721105_01316; GCA_000721105_01317; GCA_000721105_01319; GCA_000721105_01320; GCA_000721105_03363; GCA_000721105_03365; GCA_000721105_04015; GCA_000721105_04016; GCA_000721105_04824; GCA_000721105_05082; GCA_000721105_05083; GCA_000721105_05373; GCA_000721105_05374; GCA_000721105_05375; GCA_000721105_05477; GCA_000721105_07144; GCA_000721105_07145; GCA_000721105_07154; GCA_000721105_07155; GCA_000721105_07158 -> Mostly uncharacterized, incl. Viral latency, and Phosphotriesterase family
GCA_000721105_00143; GCA_000721105_00144; GCA_000721105_00160; GCA_000721105_00161; GCA_000721105_00162; GCA_000721105_00163; GCA_000721105_01315; GCA_000721105_01316; GCA_000721105_01317; GCA_000721105_01319; GCA_000721105_01320; GCA_000721105_04824; GCA_000721105_05373; GCA_000721105_05374; GCA_000721105_05375; GCA_000721105_05477 -> Mixed, incl. Viral latency, and Phosphotriesterase family
GCA_000721105_01315; GCA_000721105_01316; GCA_000721105_01317; GCA_000721105_01319; GCA_000721105_04824 -> SIS domain, and Phosphotriesterase family
GCA_000721105_00143; GCA_000721105_00144; GCA_000721105_00161; GCA_000721105_00162; GCA_000721105_00163 -> Mixed, incl. Phosphotriesterase family, and Short C-terminal domain
GCA_000721105_07144; GCA_000721105_07145; GCA_000721105_07154; GCA_000721105_07155; GCA_000721105_07158 -> PmbA/TldA metallopeptidase domain 1, and Toxin
GCA_000721105_01148; GCA_000721105_01284; GCA_000721105_01327; GCA_000721105_01772; GCA_000721105_01774; GCA_000721105_01775; GCA_000721105_02185; GCA_000721105_02477; GCA_000721105_02478; GCA_000721105_02479; GCA_000721105_02482; GCA_000721105_03379; GCA_000721105_03382; GCA_000721105_03383; GCA_000721105_03384; GCA_000721105_03704; GCA_000721105_03761; GCA_000721105_03762; GCA_000721105_04046; GCA_000721105_04047; GCA_000721105_05252; GCA_000721105_05253; GCA_000721105_05254; GCA_000721105_05255; GCA_000721105_05766; GCA_000721105_05768; GCA_000721105_05769; GCA_000721105_05770; GCA_000721105_05771; GCA_000721105_05772; GCA_000721105_05867; GCA_000721105_05868; GCA_000721105_05869; GCA_000721105_05872; GCA_000721105_05873; GCA_000721105_05885; GCA_000721105_06349; GCA_000721105_07500; GCA_000721105_07501; GCA_000721105_07502; GCA_000721105_07503; GCA_000721105_07504; GCA_000721105_07505; GCA_000721105_07882; GCA_000721105_07883; GCA_000721105_07884; GCA_000721105_08182; GCA_000721105_08183; GCA_000721105_08418; GCA_000721105_08590; GCA_000721105_08591; GCA_000721105_08592; GCA_000721105_08698; GCA_000721105_08699; GCA_000721105_08700; GCA_000721105_08701; GCA_000721105_08722 -> Mixed, incl. Sigma factor activity, and Putative zinc-finger
GCA_000721105_01148; GCA_000721105_01284; GCA_000721105_01327; GCA_000721105_01772; GCA_000721105_01774; GCA_000721105_01775; GCA_000721105_02185; GCA_000721105_02477; GCA_000721105_02478; GCA_000721105_02479; GCA_000721105_02482; GCA_000721105_03379; GCA_000721105_03382; GCA_000721105_03383; GCA_000721105_03384; GCA_000721105_03704; GCA_000721105_03761; GCA_000721105_03762; GCA_000721105_04046; GCA_000721105_04047; GCA_000721105_05252; GCA_000721105_05253; GCA_000721105_05254; GCA_000721105_05255; GCA_000721105_05867; GCA_000721105_05868; GCA_000721105_05869; GCA_000721105_05872; GCA_000721105_05873; GCA_000721105_05885; GCA_000721105_06349; GCA_000721105_07500; GCA_000721105_07501; GCA_000721105_07502; GCA_000721105_07503; GCA_000721105_07504; GCA_000721105_07505; GCA_000721105_07882; GCA_000721105_07883; GCA_000721105_07884; GCA_000721105_08182; GCA_000721105_08183; GCA_000721105_08418; GCA_000721105_08590; GCA_000721105_08591; GCA_000721105_08592; GCA_000721105_08698; GCA_000721105_08699; GCA_000721105_08700; GCA_000721105_08701; GCA_000721105_08722 -> Mixed, incl. Sigma factor activity, and Putative zinc-finger
GCA_000721105_01148; GCA_000721105_01284; GCA_000721105_01327; GCA_000721105_01772; GCA_000721105_01774; GCA_000721105_01775; GCA_000721105_02185; GCA_000721105_02477; GCA_000721105_02478; GCA_000721105_02479; GCA_000721105_02482; GCA_000721105_03379; GCA_000721105_03382; GCA_000721105_03383; GCA_000721105_03384; GCA_000721105_03704; GCA_000721105_03761; GCA_000721105_03762; GCA_000721105_04046; GCA_000721105_04047; GCA_000721105_05252; GCA_000721105_05253; GCA_000721105_05254; GCA_000721105_05255; GCA_000721105_05885; GCA_000721105_06349; GCA_000721105_07500; GCA_000721105_07501; GCA_000721105_07502; GCA_000721105_07503; GCA_000721105_07504; GCA_000721105_07505; GCA_000721105_07882; GCA_000721105_07883; GCA_000721105_07884; GCA_000721105_08182; GCA_000721105_08183; GCA_000721105_08418; GCA_000721105_08590; GCA_000721105_08591; GCA_000721105_08592; GCA_000721105_08698; GCA_000721105_08699; GCA_000721105_08700; GCA_000721105_08701; GCA_000721105_08722 -> Mixed, incl. Sigma factor activity, and Putative zinc-finger
GCA_000721105_01148; GCA_000721105_01284; GCA_000721105_01327; GCA_000721105_01774; GCA_000721105_01775; GCA_000721105_02185; GCA_000721105_02477; GCA_000721105_02478; GCA_000721105_02479; GCA_000721105_02482; GCA_000721105_03379; GCA_000721105_03382; GCA_000721105_03383; GCA_000721105_03384; GCA_000721105_03761; GCA_000721105_03762; GCA_000721105_04046; GCA_000721105_04047; GCA_000721105_05252; GCA_000721105_05253; GCA_000721105_05254; GCA_000721105_05255; GCA_000721105_07500; GCA_000721105_07501; GCA_000721105_07502; GCA_000721105_07503; GCA_000721105_07504; GCA_000721105_07505; GCA_000721105_07882; GCA_000721105_07883; GCA_000721105_07884; GCA_000721105_08182; GCA_000721105_08183; GCA_000721105_08418; GCA_000721105_08722 -> Mixed, incl. Sigma-70, region 4, and Putative zinc-finger
GCA_000721105_01148; GCA_000721105_01284; GCA_000721105_01327; GCA_000721105_01774; GCA_000721105_01775; GCA_000721105_02185; GCA_000721105_02477; GCA_000721105_02478; GCA_000721105_02479; GCA_000721105_02482; GCA_000721105_03761; GCA_000721105_03762; GCA_000721105_04046; GCA_000721105_04047; GCA_000721105_05252; GCA_000721105_05253; GCA_000721105_05254; GCA_000721105_05255; GCA_000721105_08182; GCA_000721105_08183; GCA_000721105_08418; GCA_000721105_08722 -> Mixed, incl. Sigma-70, region 4, and Putative zinc-finger
GCA_000721105_01148; GCA_000721105_01284; GCA_000721105_01327; GCA_000721105_01774; GCA_000721105_01775; GCA_000721105_02185; GCA_000721105_03761; GCA_000721105_03762; GCA_000721105_05252; GCA_000721105_05253; GCA_000721105_05254; GCA_000721105_05255; GCA_000721105_08182; GCA_000721105_08183; GCA_000721105_08418; GCA_000721105_08722 -> Mixed, incl. Sigma-70, region 4, and Bacterial capsule synthesis protein PGA_cap
GCA_000721105_01148; GCA_000721105_01284; GCA_000721105_01327; GCA_000721105_02185; GCA_000721105_08182; GCA_000721105_08183; GCA_000721105_08418; GCA_000721105_08722 -> Sigma-70, region 4, and Sigma-70, region 4
GCA_000721105_07501; GCA_000721105_07502; GCA_000721105_07503; GCA_000721105_07504; GCA_000721105_07505 -> Mixed, incl. Sigma-70, region 4
GCA_000721105_08590; GCA_000721105_08591; GCA_000721105_08592; GCA_000721105_08698; GCA_000721105_08699; GCA_000721105_08700; GCA_000721105_08701 -> Mixed, incl. Sigma-70, region 4
GCA_000721105_05867; GCA_000721105_05868; GCA_000721105_05869; GCA_000721105_05872; GCA_000721105_05873 -> Putative zinc-finger, and Sigma-70, region 4
GCA_000721105_00249; GCA_000721105_00250; GCA_000721105_00251; GCA_000721105_00252; GCA_000721105_00254; GCA_000721105_00256; GCA_000721105_00257; GCA_000721105_00258 -> Mixed, incl. DoxX, and DUF35 OB-fold domain, acyl-CoA-associated
GCA_000721105_05768; GCA_000721105_05769; GCA_000721105_05770; GCA_000721105_05771; GCA_000721105_05772 -> Mixed, incl. Spore wall, and Peptidoglycan glycosyltransferase activity
GCA_000721105_08315; GCA_000721105_08316; GCA_000721105_08317; GCA_000721105_08318; GCA_000721105_08320 -> Mixed, incl. 2-5 RNA ligase superfamily, and Sigma-70, region 4
GCA_000721105_04925; GCA_000721105_04927; GCA_000721105_04928; GCA_000721105_04929; GCA_000721105_04930; GCA_000721105_04931 -> Mixed, incl. Immunity protein 49, and Aminoglycoside phosphotransferase activity
GCA_000721105_00055; GCA_000721105_00883; GCA_000721105_00884; GCA_000721105_01324; GCA_000721105_01447; GCA_000721105_01448; GCA_000721105_01984; GCA_000721105_02096; GCA_000721105_02642; GCA_000721105_02643; GCA_000721105_02800; GCA_000721105_03131; GCA_000721105_03220; GCA_000721105_03243; GCA_000721105_03244; GCA_000721105_03512; GCA_000721105_03513; GCA_000721105_04026; GCA_000721105_05959; GCA_000721105_06115; GCA_000721105_06326; GCA_000721105_06949; GCA_000721105_06950; GCA_000721105_06951; GCA_000721105_07360; GCA_000721105_07506; GCA_000721105_07555; GCA_000721105_07557; GCA_000721105_07558; GCA_000721105_07867; GCA_000721105_07871; GCA_000721105_08167; GCA_000721105_08168; GCA_000721105_08169; GCA_000721105_08170; GCA_000721105_08325; GCA_000721105_08481; GCA_000721105_08482; GCA_000721105_08483; GCA_000721105_08485; GCA_000721105_08486; GCA_000721105_08615; GCA_000721105_08707; GCA_000721105_08708; GCA_000721105_08709; GCA_000721105_08710; GCA_000721105_08872; GCA_000721105_08873; GCA_000721105_08874; GCA_000721105_08875; GCA_000721105_08876; GCA_000721105_08877 -> Mixed, incl. Beta-lactamase, and Serine-type exopeptidase activity
